Isomerases: intramolecular transferases (EC 5.4) in the metabolic network rhea_BACAN of Bacillus anthracis

- (2R)-2-phosphoglycerate <=> (2R)-3-phosphoglycerate [generic compartment 1]. Genes: BAS2313 or BAS4986. EC 5.4.2.11, 5.4.2.12
- phosphopentomutase: 2-deoxy-alpha-D-ribose 1-phosphate <=> 2-deoxy-D-ribose 5-phosphate [generic compartment 1]. Genes: BAS3997. EC 5.4.2.7
- tRNA pseudouridine(38-40) synthase: uridine(38/39/40) in tRNA <=> pseudouridine(38/39/40) in tRNA [generic compartment 1]. Genes: BAS0142 or BAS0462. EC 5.4.99.12
- tRNA pseudouridine(55) synthase: uridine(55) in tRNA <=> pseudouridine(55) in tRNA [generic compartment 1]. Genes: BAS3661. EC 5.4.99.25
- phosphopentomutase: alpha-D-ribose 1-phosphate + 2 H(+) <=> alpha-D-ribofuranose 5-phosphate [generic compartment 1]. Genes: BAS3997. EC 5.4.2.7
- D-ribose pyranase: beta-D-ribopyranose <=> beta-D-ribofuranose [generic compartment 1]. Genes: BAS0633. EC 5.4.99.62
- phosphoglucosamine mutase: alpha-D-glucosamine 6-phosphate <=> alpha-D-glucosamine 1-phosphate [generic compartment 1]. Genes: BAS0158. EC 5.4.2.10
- glutamate-1-semialdehyde 2,1-aminomutase: (S)-4-amino-5-oxopentanoate <=> 5-aminolevulinate [generic compartment 1]. Genes: BAS0499 or BAS4358. EC 5.4.3.8
